Organism: Pseudomonas moorei. Proteins placed by automatic annotation (unreviewed entries).

Sub-pathway: XMP from xanthine
Step 1 of 1: xanthine phosphoribosyltransferase (EC 2.4.2.22). Genes: xpt (SAMN04490195_5369, A0A1H1IG81)
  XMP + diphosphate = xanthine + 5-phospho-alpha-D-ribose 1-diphosphate [RHEA:10800]

Pathway: XMP biosynthesis via salvage pathway (purine metabolism) in Pseudomonas moorei.
